Organism: Chryseobacterium oranimense. Proteins placed by automatic annotation (unreviewed entries).

Member: starch synthase (EC 2.4.1.21). Genes: glgA (SAMN05421866_0205, A0A1M5J9M9)
  [(1->4)-alpha-D-glucosyl](n) + ADP-alpha-D-glucose = [(1->4)-alpha-D-glucosyl](n+1) + ADP + H(+) [RHEA:18189]
Other members. Genes: glgB (SAMN05421866_0206, A0A1M5J904)

Pathway: glycogen biosynthesis (glycan biosynthesis) in Chryseobacterium oranimense.
